Organism: Mycobacterium parmense. Proteins placed by automatic annotation (unreviewed entries).

Sub-pathway: GMP from XMP (L-Gln route)
Step 1 of 1: GMP synthase (glutamine-hydrolyzing) (EC 6.3.5.2). Genes: guaA (MPRM_29740, A0A7I7YXF6)
  XMP + L-glutamine + ATP + H2O = GMP + L-glutamate + AMP + diphosphate + 2 H(+) [RHEA:11680]

Pathway: GMP biosynthesis (purine metabolism) in Mycobacterium parmense.
